A KEGG organism pathway
Organism: Ornithorhynchus anatinus (platypus) (Eukaryotes > Animals > Mammals > Monotremata)
Projected from a reference pathway through KEGG orthologs, so not all of it need apply to this organism.

Interactions and regulation (reference wiring, genes placed by orthology):
* Key: -> activation, -| inhibition, => induced expression, =| repressed expression, --- binding, -+- dissociation, ..> indirect effect, -/- lost interaction, ... state change.
* UBA1/UBA7 --- UBA52 group (UBA52, RPS27A, UBC, 100077981 [UBB_C], 100085779 [UBB_C])
* PRKN/100079121 [PARK2] -/- UBE2L3/UBE2L6; the complex of PSMA6 group (PSMA6, PSMA2, PSMA4, PSMA7, PSMA5, PSMA1, PSMA3, PSMB6, PSMB7, PSMB3, PSMB2, PSMB5, PSMB1, PSMB4, 100092082 [PSMA7]) + PSMC2 group (PSMC2, PSMC1, PSMC4, PSMC6, PSMC3, PSMC5, PSMD2, PSMD1, PSMD3, PSMD9, PSMD12, PSMD11, PSMD6, PSMD7, PSMD13, PSMD14, PSMD8, ADRM1, SEM1, 100093062 [PSMD7]); GPR37; SEPTIN5; SNCAIP
* UBE2L3/UBE2L6 --- UBA52 group
* UBA52 group --- UBA52 group
* Adenosine -> ADORA2A/100075051 [ADORA2A]
* ADORA2A/100075051 [ADORA2A] -> GNAL/GNAS
* GNAL/GNAS -> ADCY5
* ADCY5 -> 3',5'-Cyclic AMP
* 3',5'-Cyclic AMP -> PRKACB/PRKX/PRKACA
* Calcium cation -> CALM1 group (CALM1, CALM2, CALML4, CALM3, CALML3, 100085924 [CALM], 103165382 [CALM])
* CALM1 group -> CAMK2D group (CAMK2D, CAMK2A, CAMK2G, CAMK2B)
* CAMK2D group -> MAPT (phosphorylation)
* PRKN/100079121 [PARK2] -> PLCG1
* PLCG1 -> D-myo-Inositol 1,4,5-trisphosphate; Diacylglycerol
* D-myo-Inositol 1,4,5-trisphosphate -> ITPR1 group (ITPR1, ITPR2, ITPR3, 100681668 [ITPR1])
* ITPR1 group -> Calcium cation
* HSPA5 -| ATF6; ERN1; EIF2AK3
* ATF6 => DDIT3
* EIF2AK3 -> EIF2S1
* EIF2S1 -> ATF4
* ATF4 => DDIT3
* ERN1 -> XBP1
* PRKN/100079121 [PARK2] -/- MAOA/100081953 [MAO]
* Dopamine -/- DRD2; DRD1
* DRD2 -/- GNAI1/GNAI2/GNAI3
* GNAI1/GNAI2/GNAI3 -/- ADCY5
* DRD1 -/- GNAL/GNAS
* GNAL/GNAS -/- ADCY5
* ADCY5 -/- 3',5'-Cyclic AMP
* 3',5'-Cyclic AMP -/- PRKACB/PRKX/PRKACA
* Rotenone -| ND1 group (ND1, ND2, ND3, ND4, ND4L, ND5, ND6, NDUFV1, NDUFV2, NDUFV3, NDUFA1, NDUFA2, NDUFA3, COXFA4, COXFA4L2, NDUFA5, NDUFA6, NDUFA7, NDUFA8, NDUFA9, NDUFA10, NDUFAB1, NDUFA11, NDUFA12, NDUFA13, NDUFB1, NDUFB2, NDUFB3, NDUFB4, NDUFB5, NDUFB6, NDUFB7, NDUFB8, NDUFB9, NDUFB10, NDUFB11, NDUFS1, NDUFS2, NDUFS3, NDUFS4, NDUFS5, NDUFS6, NDUFS7, NDUFS8, NDUFC1, 100088920 [NDUFA4], 100681932 [NDUFA13], 114805804 [NDUFC2])
* Manganese -| SDHA group (SDHA, SDHB, SDHC, SDHD)
* 1-Methyl-4-phenylpyridinium -| ND1 group
* PINK1 -| ND1 group
* Calcium cation -> VDAC1 group (VDAC1, SLC25A5, SLC25A4, SLC25A31, PPIF, VDAC2, VDAC3)
* VDAC1 group -> 100077443 [CYC]
* 100077443 [CYC] -> CASP9
* CASP9 -> CASP3
* TRAP1 -| 100077443 [CYC]
* PINK1 -/- HTRA2
* HTRA2 -| 100077443 [CYC]
* APAF1 -> CASP9
* Maneb -| CYTB group (CYTB, UQCRC1, UQCR11, 100074926 [UQCRFS1], 100091556 [CYC1], 107546954 [CYC1], 100077249 [QCR2], 114818207 [QCR6], 100073821 [QCR7], 100080559 [QCR8], 100088975 [QCR9])
* PINK1 -/- PRKN/100079121 [PARK2]
* PRKN/100079121 [PARK2] -/- MFN1/MFN2
* PARK7 -/- BCL2L1
* BCL2L1 -/- BAX
* BAX -> 100077443 [CYC]
* PRKN/100079121 [PARK2] -/- BAX
* TUBA1B group (TUBA1B, TUBA1A, TUBA4A, 100075816 [TUBA], 100077627 [TUBA], 100085942 [TUBA], 100088515 [TUBA]) --- TUBB4B group (TUBB4B, TUBB2A, TUBB3, TUBB1, TUBB4A, TUBB6, TUBB, 100079562 [TUBB], 114805389 [TUBB], 114805411 [TUBB])
* Reactive oxygen species -| KEAP1; TXN2/100076650 [TXN]
* TXN2/100076650 [TXN] -| the complex of DAXX + MAP3K5
* the complex of DAXX + MAP3K5 -> MAPK9/MAPK8/MAPK10
* KEAP1 -| NFE2L2
* NFE2L2 => TXN2/100076650 [TXN]
* DAXX -/- PARK7; TP53
* PARK7 -/- the complex of DAXX + MAP3K5; NFE2L2; TP53
* TP53 => DUSP1

Genes:
* SDHA (100083131): succinate dehydrogenase [ubiquinone] flavoprotein subunit [K00234; EC 1.3.5.1]
* SDHB (100074487): succinate dehydrogenase [ubiquinone] iron-sulfur subunit [K00235; EC 1.3.5.1]
* SDHC (100089418): succinate dehydrogenase cytochrome b560 subunit [K00236]
* SDHD (114815211): succinate dehydrogenase [ubiquinone] cytochrome b small subunit, mitochondrial isoform X1 [K00237]
* 100081953: amine oxidase [flavin-containing] B-like [K00274; EC 1.4.3.4]
* MAOA (100082010): amine oxidase [flavin-containing] A-like [K00274; EC 1.4.3.4]
* 100074926: cytochrome b-c1 complex subunit Rieske [K00411; EC 7.1.1.8]
* CYTB (808703): cytochrome b [K00412]
* 100091556: cytochrome c1 [K00413]
* 107546954: ubiquinol-cytochrome c reductase cytochrome c1 subunit [K00413]
* UQCRC1 (100074417): ubiquinol-cytochrome c reductase core protein I [K00414]
* 100077249: cytochrome b-c1 complex subunit 2 [K00415]
* 114818207: ubiquinol-cytochrome c reductase subunit 6 [K00416]
* 100073821: cytochrome b-c1 complex subunit 7-like [K00417]
* 100080559: cytochrome b-c1 complex subunit 8-like [K00418]
* 100088975: cytochrome b-c1 complex subunit 9-like [K00419]
* UQCR11 (100082774): ubiquinol-cytochrome c reductase, complex III subunit XI [K00420]
* 100075982: LOW QUALITY PROTEIN: tyrosine 3-monooxygenase-like [K00501; EC 1.14.16.2]
* TH (103167613): tyrosine 3-monooxygenase [K00501; EC 1.14.16.2]
* PLCG1 (100078757): 1-phosphatidylinositol-4 [K01116; EC 3.1.4.11]
* APAF1 (100073402): apoptotic peptidase activating factor 1 [K02084]
* ATP8 (808702): ATP synthase F0 subunit 8 [K02125]
* ATP6 (808705): ATP synthase F0 subunit 6 [K02126]
* ATP5PB (100076804): ATP synthase subunit b [K02127]
* ATP5MC3 (100084526): ATP synthase lipid-binding protein [K02128]
* ATP5MC2 (100090032): ATP synthase F(0) complex subunit C2, mitochondrial [K02128]
* ATP5MC1 (114814979): ATP synthase F(0) complex subunit C1, mitochondrial [K02128]
* 100093064: ATP synthase-coupling factor 6 [K02131]
* ATP5PF (114817674): ATP synthase-coupling factor 6, mitochondrial [K02131]
* ATP5F1A (100075472): ATP synthase subunit alpha [K02132]
* ATP5F1B (100087676): ATP synthase subunit beta, mitochondrial [K02133; EC 7.1.2.2]
* ATP5F1D (100090214): ATP synthase subunit delta [K02134]
* ATP5F1E (100074047): ATP synthase subunit epsilon [K02135]
* ATP5F1C (100680772): ATP synthase subunit gamma [K02136]
* ATP5PO (100083165): ATP synthase subunit O [K02137]
* ATP5PD (100085769): ATP synthase subunit d [K02138]
* BAX (114814649): apoptosis regulator BAX isoform X1 [K02159]
* CALM1 (100075369): calmodulin-like [K02183]
* CALM2 (100083509): calmodulin-2 [K02183]
* CALML4 (100085837): calmodulin-like protein 4 isoform X1 [K02183]
* 100085924: uncharacterized LOC100085924 [K02183]
* 103165382: calmodulin-A-like [K02183]
* CALM3 (114812128): calmodulin-3 [K02183]
* CALML3 (114816270): calmodulin-like protein 3 [K02183]
* CASP3 (100087105): caspase-3-like [K02187; EC 3.4.22.56]
* COX1 (808704): cytochrome c oxidase subunit I [K02256; EC 7.1.1.9]
* COX2 (808709): cytochrome c oxidase subunit II [K02261]
* COX3 (808707): cytochrome c oxidase subunit III [K02262]
* 100076685: cytochrome c oxidase subunit 4 isoform 1 [K02263]
* 114806037: cytochrome c oxidase subunit 4 [K02263]
* 100081055: cytochrome c oxidase subunit 5A [K02264]
* 100091270: cytochrome c oxidase subunit 5B [K02265]
* 100079440: cytochrome c oxidase subunit 6A1 [K02266]
* 114809040: cytochrome c oxidase subunit 6a [K02266]
* 114809154: cytochrome c oxidase subunit 6a [K02266]
* 100089037: uncharacterized LOC100089037 [K02267]
* 100074669: cytochrome c oxidase subunit 6C-like [K02268]
* 100076020: cytochrome c oxidase subunit 7A2 [K02270]
* 100091416: cytochrome c oxidase subunit 7A-related protein [K02270]
* COX7A2L (100091985): cytochrome c oxidase subunit 7A-related protein [K02270]
* 114811991: cytochrome c oxidase subunit 7a [K02270]
* 100073487: cytochrome c oxidase subunit 7B [K02271]
* 100077093: cytochrome c oxidase subunit 7C [K02272]
* 100085791: cytochrome c oxidase subunit 7c [K02272]
* DAXX (114807616): death domain-associated protein 6 [K02308]
* PSMA1 (100093532): proteasome subunit alpha type-1-like [K02725; EC 3.4.25.1]
* PSMA2 (100075308): proteasome subunit alpha type-2-like [K02726; EC 3.4.25.1]
* PSMA3 (100086673): proteasome subunit alpha type-3-like [K02727; EC 3.4.25.1]
* PSMA4 (100082413): proteasome subunit alpha type-4-like [K02728; EC 3.4.25.1]
* PSMA5 (100086434): proteasome subunit alpha type-5-like [K02729; EC 3.4.25.1]
* PSMA6 (100077605): proteasome subunit alpha type-6-like [K02730; EC 3.4.25.1]
* PSMA7 (100073396): proteasome subunit alpha type-7-like [K02731; EC 3.4.25.1]
* 100092082: proteasome subunit alpha type-7-A-like [K02731; EC 3.4.25.1]
* PSMB1 (100082504): proteasome subunit beta type-1-like [K02732; EC 3.4.25.1]
* PSMB2 (100077529): proteasome subunit beta type-2-like [K02734; EC 3.4.25.1]
* PSMB3 (100087357): proteasome subunit beta type-3-like [K02735; EC 3.4.25.1]
* PSMB4 (100091687): proteasome subunit beta type-4-like [K02736; EC 3.4.25.1]
* PSMB5 (100089973): proteasome subunit beta type-5-like [K02737; EC 3.4.25.1]
* PSMB6 (114808032): proteasome subunit beta type-6 [K02738; EC 3.4.25.1]
* PSMB7 (100078811): proteasome subunit beta type-7-like [K02739; EC 3.4.25.1]
* UBA52 (100077847): ubiquitin-60S ribosomal protein L40-like [K02927]
* RPS27A (100078088): ubiquitin-40S ribosomal protein S27a-like [K02977]
* PSMD2 (100076043): 26S proteasome non-ATPase regulatory subunit 2-like [K03028]
* PSMD14 (100077210): 26S proteasome non-ATPase regulatory subunit 14-like [K03030]
* PSMD8 (100073491): 26S proteasome non-ATPase regulatory subunit 8-like [K03031]
* PSMD1 (100077344): 26S proteasome non-ATPase regulatory subunit 1-like [K03032]
* PSMD3 (100080824): 26S proteasome non-ATPase regulatory subunit 3 [K03033]
* PSMD12 (100079412): 26S proteasome non-ATPase regulatory subunit 12-like [K03035]
* PSMD11 (103166362): 26S proteasome non-ATPase regulatory subunit 11 [K03036]
* PSMD6 (100092874): 26S proteasome non-ATPase regulatory subunit 6-like [K03037]
* PSMD7 (100078921): 26S proteasome non-ATPase regulatory subunit 7-like [K03038]
* 100093062: 26S proteasome non-ATPase regulatory subunit 7-like [K03038]
* PSMD13 (100092761): 26S proteasome non-ATPase regulatory subunit 13-like [K03039]
* PSMC2 (100076569): 26S protease regulatory subunit 7-like [K03061]
* PSMC1 (100088021): 26S protease regulatory subunit 4-like [K03062]
* PSMC4 (100088836): 26S protease regulatory subunit 6B-like [K03063]
* PSMC6 (100093302): 26S protease regulatory subunit 10B-like [K03064]
* PSMC3 (100080509): 26S protease regulatory subunit 6A-like [K03065]
* PSMC5 (114815139): 26S proteasome regulatory subunit 8 [K03066]
* UBA1 (100079248): ubiquitin-like modifier-activating enzyme 1 [K03178; EC 6.2.1.45]
* EIF2S1 (100074113): eukaryotic translation initiation factor 2 subunit 1-like [K03237]
* TXN2 (100074540): thioredoxin, mitochondrial [K03671]
* 100076650: thioredoxin-like [K03671]
* ND1 (808708): NADH dehydrogenase subunit 1 [K03878; EC 7.1.1.2]
* ND2 (808700): NADH dehydrogenase subunit 2 [K03879; EC 7.1.1.2]
* ND3 (808710): NADH dehydrogenase subunit 3 [K03880; EC 7.1.1.2]
* ND4 (808699): NADH dehydrogenase subunit 4 [K03881; EC 7.1.1.2]
* ND4L (808698): NADH dehydrogenase subunit 4L [K03882; EC 7.1.1.2]
* ND5 (808701): NADH dehydrogenase subunit 5 [K03883; EC 7.1.1.2]
* ND6 (808706): NADH dehydrogenase subunit 6 [K03884; EC 7.1.1.2]
* NDUFS1 (100085312): NADH-ubiquinone oxidoreductase 75 kDa subunit [K03934; EC 7.1.1.2]
* NDUFS2 (114807989): NADH dehydrogenase [ubiquinone] iron-sulfur protein 2, mitochondrial [K03935; EC 7.1.1.2]
* NDUFS3 (100082649): NADH dehydrogenase [ubiquinone] iron-sulfur protein 3 [K03936; EC 7.1.1.2]
* NDUFS4 (100075551): NADH dehydrogenase [ubiquinone] iron-sulfur protein 4 [K03937]
* NDUFS5 (100076967): NADH dehydrogenase [ubiquinone] iron-sulfur protein 5-like [K03938]
* NDUFS6 (100081627): NADH dehydrogenase [ubiquinone] iron-sulfur protein 6 [K03939]
* NDUFS7 (100076603): NADH dehydrogenase [ubiquinone] iron-sulfur protein 7 [K03940; EC 7.1.1.2]
* NDUFS8 (114809999): NADH dehydrogenase [ubiquinone] iron-sulfur protein 8, mitochondrial [K03941; EC 7.1.1.2]
* NDUFV1 (100092852): NADH dehydrogenase [ubiquinone] flavoprotein 1 [K03942; EC 7.1.1.2]
* NDUFV2 (100076572): NADH dehydrogenase [ubiquinone] flavoprotein 2 [K03943; EC 7.1.1.2]
* NDUFV3 (100080859): NADH dehydrogenase [ubiquinone] flavoprotein 3, mitochondrial isoform X2 [K03944]
* NDUFA1 (100078945): NADH dehydrogenase [ubiquinone] 1 alpha subcomplex subunit 1-like [K03945]
* NDUFA2 (100088525): NADH dehydrogenase [ubiquinone] 1 alpha subcomplex subunit 2-like [K03946]
* NDUFA3 (103169972): NADH dehydrogenase [ubiquinone] 1 alpha subcomplex subunit 3 [K03947]
* 100088920: NADH dehydrogenase [ubiquinone] 1 alpha subcomplex subunit 4-like 2-like [K03948]
* COXFA4 (100089801): NADH dehydrogenase [ubiquinone] 1 alpha subcomplex subunit 4-like [K03948]
* COXFA4L2 (114814719): NADH dehydrogenase [ubiquinone] 1 alpha subcomplex subunit 4-like 2 [K03948]
* NDUFA5 (100076349): NADH dehydrogenase [ubiquinone] 1 alpha subcomplex subunit 5-like [K03949]
* NDUFA6 (100086818): NADH dehydrogenase [ubiquinone] 1 alpha subcomplex subunit 6-like [K03950]
* NDUFA7 (103171189): NADH dehydrogenase [ubiquinone] 1 alpha subcomplex subunit 7 [K03951]
* NDUFA8 (100081651): NADH dehydrogenase [ubiquinone] 1 alpha subcomplex subunit 8-like [K03952]
* NDUFA9 (100085363): NADH dehydrogenase [ubiquinone] 1 alpha subcomplex subunit 9 [K03953]
* NDUFA10 (100080496): NADH dehydrogenase [ubiquinone] 1 alpha subcomplex subunit 10 [K03954]
* NDUFAB1 (100073665): acyl carrier protein [K03955]
* NDUFA11 (100082311): NADH dehydrogenase [ubiquinone] 1 alpha subcomplex subunit 11-like [K03956]
* NDUFB1 (103167180): NADH dehydrogenase [ubiquinone] 1 beta subcomplex subunit 1 [K03957]
* NDUFB2 (100086429): NADH dehydrogenase [ubiquinone] 1 beta subcomplex subunit 2 [K03958]
* NDUFB3 (100089265): NADH dehydrogenase [ubiquinone] 1 beta subcomplex subunit 3-like [K03959]
* NDUFB4 (100089450): NADH dehydrogenase [ubiquinone] 1 beta subcomplex subunit 4-like [K03960]
* NDUFB5 (100083885): NADH dehydrogenase [ubiquinone] 1 beta subcomplex subunit 5 [K03961]
* NDUFB6 (100680990): NADH dehydrogenase [ubiquinone] 1 beta subcomplex subunit 6-like [K03962]
* NDUFB7 (114813135): NADH dehydrogenase [ubiquinone] 1 beta subcomplex subunit 7 [K03963]
* NDUFB8 (100084515): NADH dehydrogenase [ubiquinone] 1 beta subcomplex subunit 8 [K03964]
* NDUFB9 (100080588): NADH dehydrogenase [ubiquinone] 1 beta subcomplex subunit 9-like [K03965]
* NDUFB10 (100081152): NADH dehydrogenase [ubiquinone] 1 beta subcomplex subunit 10-like [K03966]
* NDUFC1 (100092030): NADH dehydrogenase [ubiquinone] 1 subunit C1 [K03967]
* 114805804: NADH dehydrogenase (ubiquinone) 1 subunit C2 [K03968]
* DRD1 (100093565): D(1A) dopamine receptor [K04144]
* DRD2 (100093143): D(2) dopamine receptor-like [K04145]
* GPR37 (100076785): prosaposin receptor GPR37 [K04243]
* 100075051: adenosine receptor A2a-like [K04266]
* ADORA2A (103166702): adenosine receptor A2a [K04266]
* PRKACB (100078846): cAMP-dependent protein kinase catalytic subunit alpha-like [K04345; EC 2.7.11.11]
* PRKX (100083943): serine/threonine-protein kinase PRKX-like [K04345; EC 2.7.11.11]
* PRKACA (100088079): cAMP-dependent protein kinase catalytic subunit alpha-like [K04345; EC 2.7.11.11]
* ATF4 (100089902): cyclic AMP-dependent transcription factor ATF-4-like [K04374]
* MAPT (100088033): microtubule-associated protein tau-like [K04380]
* CASP9 (100092345): caspase-9-like [K04399; EC 3.4.22.62]
* MAP3K5 (100081079): mitogen-activated protein kinase kinase kinase 5 [K04426; EC 2.7.11.25]
* MAPK9 (100073424): mitogen-activated protein kinase 9 [K04440; EC 2.7.11.24]
* MAPK8 (100076033): mitogen-activated protein kinase 8 [K04440; EC 2.7.11.24]
* MAPK10 (100082590): uncharacterized LOC100082590 [K04440; EC 2.7.11.24]
* TP53 (100092821): cellular tumor antigen p53 [K04451]
* DDIT3 (103167225): DNA damage-inducible transcript 3 protein [K04452]
* CAMK2D (100074083): calcium/calmodulin-dependent protein kinase type II subunit delta isoform X1 [K04515; EC 2.7.11.17]
* CAMK2A (100079279): calcium/calmodulin-dependent protein kinase type II subunit alpha-like [K04515; EC 2.7.11.17]
* CAMK2G (100089453): calcium/calmodulin-dependent protein kinase type II subunit gamma-like [K04515; EC 2.7.11.17]
* CAMK2B (100089905): calcium/calmodulin-dependent protein kinase type II subunit beta isoform X1 [K04515; EC 2.7.11.17]
* UBE2L3 (114806081): ubiquitin-conjugating enzyme E2 L3 [K04552; EC 2.3.2.23]
* UBE2L6 (100080625): uncharacterized LOC100080625 [K04553; EC 2.3.2.23]
* UBE2J2 (100081225): ubiquitin-conjugating enzyme E2 J2-like [K04554; EC 2.3.2.23]
* UBE2G2 (100083857): ubiquitin-conjugating enzyme E2 G2-like [K04555; EC 2.3.2.23]
* 100079121: E3 ubiquitin-protein ligase parkin-like [K04556; EC 2.3.2.31]
* PRKN (114809162): E3 ubiquitin-protein ligase parkin [K04556; EC 2.3.2.31]
* SEPTIN5 (114806141): septin-5 isoform X1 [K04557]
* SNCAIP (100076747): synphilin-1 [K04558]
* SOD1 (114817987): superoxide dismutase [Cu-Zn] [K04565; EC 1.15.1.1]
* BCL2L1 (107546921): bcl-2-like protein 1 [K04570]
* GNAI1 (100075665): guanine nucleotide-binding protein G(i) subunit alpha-1-like [K04630]
* GNAI2 (100077742): guanine nucleotide-binding protein G(i) subunit alpha-2 isoform X1 [K04630]
* GNAI3 (100089995): guanine nucleotide-binding protein G(k) subunit alpha-like [K04630]
* GNAS (100080392): guanine nucleotide-binding protein G(s) subunit alpha-like [K04632]
* GNAL (100077658): guanine nucleotide-binding protein G(olf) subunit alpha [K04633]
* ITPR1 (100075749): inositol 1,4,5-trisphosphate receptor type 1 isoform X1 [K04958]
* 100681668: inositol 1 [K04958]
* ITPR2 (103164954): inositol 1,4,5-trisphosphate receptor type 2 [K04959]
* ITPR3 (100088770): inositol 1,4,5-trisphosphate receptor type 3 [K04960]
* RYR3 (100089020): ryanodine receptor 3 [K04963]
* SLC6A3 (100074809): sodium-dependent dopamine transporter-like [K05036]
* UCHL1 (114815493): ubiquitin carboxyl-terminal hydrolase isozyme L1 [K05611; EC 3.4.19.12]
* NFE2L2 (100084872): nuclear factor erythroid 2-related factor 2-like [K05638]
* PARK7 (100073498): Parkinson disease protein 7 [K05687; EC 3.5.1.124]
* PINK1 (100089816): serine/threonine-protein kinase PINK1, mitochondrial [K05688; EC 2.7.11.1]
* VDAC1 (100079428): voltage-dependent anion-selective channel protein 1-like [K05862]
* SLC25A5 (100080434): ADP/ATP translocase 2-like [K05863]
* SLC25A4 (100087351): ADP/ATP translocase 1 [K05863]
* SLC25A31 (114812883): ADP/ATP translocase 4 [K05863]
* MFN2 (100089939): mitofusin-2 isoform X1 [K06030; EC 3.6.5.-]
* ADRM1 (100074418): proteasomal ubiquitin receptor ADRM1 isoform X1 [K06691]
* PSMD9 (100074601): 26S proteasome non-ATPase regulatory subunit 9 isoform X1 [K06693]
* 100075816: tubulin alpha-8 chain-like [K07374]
* 100077627: tubulin alpha-8 chain isoform X2 [K07374]
* TUBA1B (100079742): tubulin alpha-1B chain-like [K07374]
* TUBA1A (100079918): tubulin alpha-1A chain-like [K07374]
* 100085942: tubulin alpha-4A chain [K07374]
* 100088515: tubulin alpha-3 chain [K07374]
* TUBA4A (114811984): tubulin alpha-4A chain [K07374]
* TUBB4B (100077354): tubulin beta-4B chain [K07375]
* TUBB2A (100079040): tubulin, beta 2A class IIa [K07375]
* 100079562: tubulin beta-2B chain [K07375]
* TUBB3 (100080031): tubulin beta-3 chain-like [K07375]
* TUBB1 (100080473): tubulin beta-6 chain-like [K07375]
* TUBB4A (100086969): tubulin beta-4A chain [K07375]
* TUBB6 (100089091): tubulin beta-5 chain-like [K07375]
* TUBB (107546818): tubulin beta chain [K07375]
* 114805389: tubulin beta-2A chain isoform X2 [K07375]
* 114805411: tubulin beta-2B chain [K07375]
* ADCY5 (114811232): adenylate cyclase type 5 [K08045; EC 4.6.1.1]
* SLC18A1 (100073866): solute carrier family 18 (vesicular monoamine), member 1 [K08155]
* SLC18A2 (100081376): solute carrier family 18 (vesicular monoamine), member 2 [K08155]
* HTRA2 (114811155): serine protease HTRA2, mitochondrial [K08669; EC 3.4.21.108]
* 100077443: cytochrome c-like [K08738]
* UBC (100074541): ubiquitin C [K08770]
* 100077981: polyubiquitin-C-like [K08770]
* 100085779: polyubiquitin-C-like [K08770]
* LRRK2 (100080785): leucine-rich repeat serine/threonine-protein kinase 2 [K08844; EC 2.7.11.1]
* ERN1 (100079980): endoplasmic reticulum to nucleus signaling 1 [K08852; EC 2.7.11.1, 3.1.26.-]
* EIF2AK3 (100081193): eukaryotic translation initiation factor 2-alpha kinase 3 [K08860; EC 2.7.11.1]
* XBP1 (100077370): LOW QUALITY PROTEIN: X-box-binding protein 1 [K09027]
* ATF6 (100091907): activating transcription factor 6 [K09054]
* TRAP1 (100080150): heat shock protein 75 kDa, mitochondrial [K09488]
* HSPA5 (100681083): 78 kDa glucose-regulated protein-like [K09490; EC 5.6.1.10]
* PPIF (100073904): peptidyl-prolyl cis-trans isomerase F [K09565; EC 5.2.1.8]
* KIF5B (100076805): kinesin family member 5B [K10396; EC 5.6.1.3]
* KIF5C (100088788): kinesin heavy chain [K10396; EC 5.6.1.3]
* KIF5A (103166538): kinesin heavy chain isoform X1 [K10396; EC 5.6.1.3]
* KLC1 (100075996): kinesin light chain 1 isoform X1 [K10407]
* KLC4 (100077087): kinesin light chain 4 [K10407]
* KLC2 (114810131): kinesin light chain 2 [K10407]
* KLC3 (114812115): kinesin light chain 3 [K10407]
* KEAP1 (100089243): kelch-like ECH-associated protein 1-like [K10456]
* UBE2G1 (100092686): ubiquitin-conjugating enzyme E2 G1-like [K10575; EC 2.3.2.23]
* UBE2J1 (100082953): ubiquitin-conjugating enzyme E2 J1-like [K10578; EC 2.3.2.23]
* UBA7 (100092397): ubiquitin-like modifier activating enzyme 7 [K10698; EC 6.2.1.45]
* SEM1 (100093442): 26S proteasome complex subunit DSS1-like [K10881]
* NDUFB11 (114812795): NADH dehydrogenase [ubiquinone] 1 beta subcomplex subunit 11, mitochondrial [K11351]
* NDUFA12 (100073802): NADH dehydrogenase [ubiquinone] 1 alpha subcomplex subunit 12-like [K11352]
* 100681932: NADH dehydrogenase [ubiquinone] 1 alpha subcomplex subunit 13-like [K11353]
* NDUFA13 (100682250): NADH dehydrogenase [ubiquinone] 1 alpha subcomplex subunit 13 [K11353]
* SLC39A3 (100084884): zinc transporter ZIP3 isoform X1 [K14709]
* SLC39A2 (100093118): zinc transporter ZIP2 [K14709]
* SLC39A1 (114807928): zinc transporter ZIP1 isoform X1 [K14709]
* SLC39A4 (100086637): zinc transporter ZIP4 [K14710]
* SLC39A5 (100089992): zinc transporter ZIP5 isoform X1 [K14711]
* SLC39A8 (100073920): metal cation symporter ZIP8 [K14714]
* SLC39A9 (100074141): zinc transporter ZIP9 isoform X1 [K14715]
* SLC39A10 (100092734): LOW QUALITY PROTEIN: zinc transporter ZIP10 [K14716]
* SLC39A11 (103168921): zinc transporter ZIP11 isoform X1 [K14717]
* SLC39A12 (100078275): zinc transporter ZIP12 [K14718]
* SLC39A13 (100082412): zinc transporter ZIP13 [K14719]
* SLC39A14 (100087458): metal cation symporter ZIP14 isoform X1 [K14720]
* VDAC2 (100075011): voltage-dependent anion-selective channel protein 2-like [K15040]
* VDAC3 (100076584): voltage-dependent anion-selective channel protein 3-like [K15041]
* MCU (100077394): calcium uniporter protein, mitochondrial [K20858]
* DUSP1 (100076090): dual specificity protein phosphatase 1-like [K21278; EC 3.1.3.16, 3.1.3.48]
* MFN1 (100073872): mitofusin-1 [K21356; EC 3.6.5.-]
* SLC11A2 (100090781): natural resistance-associated macrophage protein 2-like [K21398]

The pathway described above: Parkinson disease - Ornithorhynchus anatinus (platypus)
KEGG pathway oaa05012
Class: Human Diseases > Neurodegenerative disease
